Organism: Alkalidesulfovibrio alkalitolerans DSM 16529. Proteins placed by automatic annotation (unreviewed entries).

Member. Genes: dsat_2377 (S7UM47)
  C-terminal L-cysteinyl-[HypE protein] + carbamoyl phosphate + ATP + H2O = C-terminal S-carboxamide-L-cysteinyl-[HypE protein] + AMP + phosphate + diphosphate + H(+) [RHEA:55636]

Pathway: [NiFe] hydrogenase maturation (protein modification) in Alkalidesulfovibrio alkalitolerans DSM 16529.
